# RNA biosynthesis > RNA polymerase II-dependent transcription > transcription elongation > PAF1C transcription initiation and elongation complex > component VIP3/SKI8

Organism: Olea europaea
Source: MapMan bin assignment (PLAZA 5.0)

Genes assigned to this bin (2):
- Oeu051308.2
- Oeu054828.1

Identifier: 15.3.5.1.6
Parent bin: RNA biosynthesis > RNA polymerase II-dependent transcription > transcription elongation > PAF1C transcription initiation and elongation complex
